Organism: Operophtera brumata. Proteins placed by automatic annotation (unreviewed entries).

Member: alpha-1,3-mannosyl-glycoprotein 2-beta-N-acetylglucosaminyltransferase (EC 2.4.1.101). Genes: OBRU01_09592 (A0A0L7KW78)
  N(4)-(alpha-D-Man-(1->3)-[alpha-D-Man-(1->3)-[alpha-D-Man-(1->6)]-alpha-D-Man-(1->6)]-beta-D-Man-(1->4)-beta-D-GlcNAc-(1->4)-beta-D-GlcNAc)-L-asparaginyl-[protein] (N-glucan mannose isomer 5A1,2) + UDP-N-acetyl-alpha-D-glucosamine = N(4)-{beta-D-GlcNAc-(1->2)-alpha-D-Man-(1->3)-[alpha-D-Man-(1->3)-[alpha-D-Man-(1->6)]-alpha-D-Man-(1->6)]-beta-D-Man-(1->4)-beta-D-GlcNAc-(1->4)-beta-D-GlcNAc}-L-asparaginyl-[protein] + UDP + H(+) [RHEA:11456]
Member: UDP-N-acetylglucosamine--dolichyl-phosphate N-acetylglucosaminephosphotransferase (EC 2.7.8.15). Genes: OBRU01_13476 (A0A0L7L8G6)
  a di-trans,poly-cis-dolichyl phosphate + UDP-N-acetyl-alpha-D-glucosamine = an N-acetyl-alpha-D-glucosaminyl-diphospho-di-trans,poly-cis-dolichol + UMP [RHEA:13289]
Member: dolichyldiphosphatase (EC 3.6.1.43). Genes: OBRU01_12474 (A0A0L7LA23)
  a di-trans,poly-cis-dolichyl diphosphate + H2O = a di-trans,poly-cis-dolichyl phosphate + phosphate + H(+) [RHEA:14385]
Member: dolichyl-phosphate-mannose--protein mannosyltransferase (EC 2.4.1.109). Genes: OBRU01_17579 (A0A0L7L0M9), OBRU01_15627 (A0A0L7L439)
  a di-trans,poly-cis-dolichyl beta-D-mannosyl phosphate + L-seryl-[protein] = 3-O-(alpha-D-mannosyl)-L-seryl-[protein] + a di-trans,poly-cis-dolichyl phosphate + H(+) [RHEA:17377]
  a di-trans,poly-cis-dolichyl beta-D-mannosyl phosphate + L-threonyl-[protein] = 3-O-(alpha-D-mannosyl)-L-threonyl-[protein] + a di-trans,poly-cis-dolichyl phosphate + H(+) [RHEA:53396]
Member: dolichyl-phosphate beta-D-mannosyltransferase (EC 2.4.1.83). Genes: OBRU01_13886 (A0A0L7L738)
  a di-trans,poly-cis-dolichyl phosphate + GDP-alpha-D-mannose = a di-trans,poly-cis-dolichyl beta-D-mannosyl phosphate + GDP [RHEA:21184]
Member: dolichyl-diphosphooligosaccharide--protein glycotransferase (EC 2.4.99.18). Genes: OBRU01_26269 (A0A0L7K371), OBRU01_26271 (A0A0L7K448), OBRU01_20513 (A0A0L7KR99), OBRU01_01072 (A0A0L7LSE4)
  a di-trans,poly-cis-dolichyl diphosphooligosaccharide + L-asparaginyl-[protein] = N(4)-(oligosaccharide-(1->4)-N-acetyl-beta-D-glucosaminyl-(1->4)-N-acetyl-beta-D-glucosaminyl)-L-asparaginyl-[protein] + a di-trans,poly-cis-dolichyl diphosphate + H(+) [RHEA:22980]
Member: galactosylgalactosylxylosylprotein 3-beta-glucuronosyltransferase (EC 2.4.1.135). Genes: OBRU01_12520 (A0A0L7L7J4), OBRU01_06393 (A0A0L7LHU5)
  3-O-(beta-D-galactosyl-(1->3)-beta-D-galactosyl-(1->4)-beta-D-xylosyl)-L-seryl-[protein] + UDP-alpha-D-glucuronate = 3-O-(beta-D-GlcA-(1->3)-beta-D-Gal-(1->3)-beta-D-Gal-(1->4)-beta-D-Xyl)-L-seryl-[protein] + UDP + H(+) [RHEA:24168]
Member: GDP-Man:Man1GlcNAc2-PP-dolichol alpha-1,3-mannosyltransferase (EC 2.4.1.132); GDP-Man:Man2GlcNAc2-PP-dolichol alpha-1,6-mannosyltransferase (EC 2.4.1.257). Genes: OBRU01_13978 (A0A0L7L716)
  a beta-D-Man-(1->4)-beta-D-GlcNAc-(1->4)-alpha-D-GlcNAc-diphospho-di-trans,poly-cis-dolichol + GDP-alpha-D-mannose = an alpha-D-Man-(1->3)-beta-D-Man-(1->4)-beta-D-GlcNAc-(1->4)-alpha-D-GlcNAc-diphospho-di-trans,poly-cis-dolichol + GDP + H(+) [RHEA:29515]
  an alpha-D-Man-(1->3)-beta-D-Man-(1->4)-beta-D-GlcNAc-(1->4)-alpha-D-GlcNAc-diphospho-di-trans,poly-cis-dolichol + GDP-alpha-D-mannose = an alpha-D-Man-(1->3)-[alpha-D-Man-(1->6)]-beta-D-Man-(1->4)-beta-D-GlcNAc-(1->4)-alpha-D-GlcNAc-diphospho-di-trans,poly-cis-dolichol + GDP + H(+) [RHEA:29519]
Member: dolichyl-P-Man:Man7GlcNAc2-PP-dolichol alpha-1,6-mannosyltransferase (EC 2.4.1.260). Genes: OBRU01_12629 (A0A0L7L9E7)
  an alpha-D-Man-(1->2)-alpha-D-Man-(1->2)-alpha-D-Man-(1->3)-[alpha-D-Man-(1->2)-alpha-D-Man-(1->3)-alpha-D-Man-(1->6)]-beta-D-Man-(1->4)-beta-D-GlcNAc-(1->4)-alpha-D-GlcNAc-diphospho-di-trans,poly-cis-dolichol + a di-trans,poly-cis-dolichyl beta-D-mannosyl phosphate = an alpha-D-Man-(1->2)-alpha-D-Man-(1->2)-alpha-D-Man-(1->3)-[alpha-D-Man-(1->2)-alpha-D-Man-(1->3)-[alpha-D-Man-(1->6)]-alpha-D-Man-(1->6)]-beta-D-Man-(1->4)-beta-D-GlcNAc-(1->4)-alpha-D-GlcNAc-diphospho-di-trans,poly-cis-dolichol + a di-trans,poly-cis-dolichyl phosphate + H(+) [RHEA:29535]
Member. Genes: OBRU01_08750 (A0A0L7LB77)
  3-O-[beta-D-Xyl-(1->4)-Rib-ol-P-Rib-ol-P-3-beta-D-GalNAc-(1->3)-beta-D-GlcNAc-(1->4)-(O-6-P-alpha-D-Man)]-Thr-[protein] + UDP-alpha-D-glucuronate = 3-O-[beta-D-GlcA-(1->3)-beta-D-Xyl-(1->4)-Rib-ol-P-Rib-ol-P-3-beta-D-GalNAc-(1->3)-beta-D-GlcNAc-(1->4)-(O-6-P-alpha-D-Man)]-Thr-[protein] + UDP + H(+) [RHEA:46860]
Member: ditrans,polycis-polyprenyl diphosphate synthase [(2E,6E)-farnesyl diphosphate specific] (EC 2.5.1.87). Genes: OBRU01_19465 (A0A0L7KWQ9)
  n isopentenyl diphosphate + (2E,6E)-farnesyl diphosphate = a di-trans,poly-cis-polyprenyl diphosphate + n diphosphate [RHEA:53008]
Member: dolichyl-phosphate-mannose--protein mannosyltransferase (EC 2.4.1.109). Genes: OBRU01_12768 (A0A0L7L9Z8), OBRU01_01878 (A0A0L7LR60)
  a di-trans,poly-cis-dolichyl beta-D-mannosyl phosphate + L-threonyl-[protein] = 3-O-(alpha-D-mannosyl)-L-threonyl-[protein] + a di-trans,poly-cis-dolichyl phosphate + H(+) [RHEA:53396]
  a di-trans,poly-cis-dolichyl beta-D-mannosyl phosphate + L-seryl-[protein] = 3-O-(alpha-D-mannosyl)-L-seryl-[protein] + a di-trans,poly-cis-dolichyl phosphate + H(+) [RHEA:17377]
Member. Genes: OBRU01_04706 (A0A0L7L936)
  N(4)-(alpha-D-Man-(1->2)-alpha-D-Man-(1->2)-alpha-D-Man-(1->3)-[alpha-D-Man-(1->2)-alpha-D-Man-(1->3)-[alpha-D-Man-(1->2)-alpha-D-Man-(1->6)]-alpha-D-Man-(1->6)]-beta-D-Man-(1->4)-beta-D-GlcNAc-(1->4)-beta-D-GlcNAc)-L-asparaginyl-[protein] (N-glucan mannose isomer 9A1,2,3B1,2,3) + UDP-alpha-D-glucose = N(4)-(alpha-D-Glc-(1->3)-alpha-D-Man-(1->2)-alpha-D-Man-(1->2)-alpha-D-Man-(1->3)-[alpha-D-Man-(1->2)-alpha-D-Man-(1->3)-[alpha-D-Man-(1->2)-alpha-D-Man-(1->6)]-alpha-D-Man-(1->6)]-beta-D-Man-(1->4)-beta-D-GlcNAc-(1->4)-beta-D-GlcNAc)-L-asparaginyl-[protein] + UDP + H(+) [RHEA:61304]
Member: peptide-O-fucosyltransferase (EC 2.4.1.221). Genes: OBRU01_05604 (A0A0L7LML0)
  L-threonyl-[protein] + GDP-beta-L-fucose = 3-O-(alpha-L-fucosyl)-L-threonyl-[protein] + GDP + H(+) [RHEA:70491]
  L-seryl-[protein] + GDP-beta-L-fucose = 3-O-(alpha-L-fucosyl)-L-seryl-[protein] + GDP + H(+) [RHEA:63644]
Member: polyprenal reductase (EC 1.3.1.94). Genes: OBRU01_14499 (A0A0L7L1U0)
  a di-trans,poly-cis-dolichal + NADP(+) = a di-trans,poly-cis-polyprenal + NADPH + H(+) [RHEA:80727]
Other members. Genes: OBRU01_26304 (A0A0L7K337), OBRU01_25584 (A0A0L7K4N4), OBRU01_20847 (A0A0L7K559), OBRU01_24246 (A0A0L7KKB0), OBRU01_22069 (A0A0L7KR69), OBRU01_22067 (A0A0L7KR78), OBRU01_20514 (A0A0L7KRE8), OBRU01_22068 (A0A0L7KRZ8), OBRU01_21171 (A0A0L7KT82), OBRU01_15415 (A0A0L7KUY7), OBRU01_20425 (A0A0L7KV66), OBRU01_20338 (A0A0L7KVY0), OBRU01_19843 (A0A0L7KW49), OBRU01_18193 (A0A0L7KYX6), OBRU01_17909 (A0A0L7L025), OBRU01_16416 (A0A0L7L0H3), OBRU01_17492 (A0A0L7L0N0), OBRU01_09032 (A0A0L7L0Y6), OBRU01_16785 (A0A0L7L238), OBRU01_14559 (A0A0L7L6P4), OBRU01_13029 (A0A0L7L8J3), OBRU01_10145 (A0A0L7LBT7), OBRU01_10144 (A0A0L7LCE4), OBRU01_11430 (A0A0L7LCY0), OBRU01_11218 (A0A0L7LD09), OBRU01_10256 (A0A0L7LEF1), OBRU01_09722 (A0A0L7LEQ1), OBRU01_08336 (A0A0L7LHX6), OBRU01_04095 (A0A0L7LLU3), OBRU01_05127 (A0A0L7LN55), OBRU01_04997 (A0A0L7LN69), OBRU01_05148 (A0A0L7LNM4), OBRU01_02535 (A0A0L7LPU2), OBRU01_03100 (A0A0L7LS29), OBRU01_02009 (A0A0L7LTH0)

Pathway: protein glycosylation (protein modification) in Operophtera brumata.
